Threonine and Lysine Metabolism in Chryseobacterium piscicola DSM 21068
Subsystem of EMBL GEMs Chryseobacterium piscicola DSM 21068, a genome-scale metabolic model of Chryseobacterium piscicola DSM 21068. It holds 11 reactions and 9 genes.
The model file names no subsystems; reactions are grouped by the subsystem or pathway that their identifiers have in BiGG, VMH, KEGG or MetaCyc, so a group may be only a fragment of its pathway.

reaction | equation | compartment | EC | gene rule | PMID
Aspartate kinase | L-Aspartate + ATP <-> 4-Phospho-L-aspartate + ADP | cytosol | 2.7.2.4 | WP_076449664.1 or WP_076452042.1 | -
Aspartate-semialdehyde dehydrogenase | L-Aspartate 4-semialdehyde + NADP+ + Phosphate <-> 4-Phospho-L-aspartate + H+ + NADPH | cytosol | 1.2.1.11 | WP_076449336.1 | -
L-allo-threonine dehydrogenase | L-Allo-threonine + NADP+ <-> L-2-Amino-3-oxobutanoate + H+ + NADPH | cytosol | 1.1.1.381 | WP_076450066.1 | -
Homoserine dehydrogenase (NADPH) | L-Homoserine + NADP+ <-> L-Aspartate 4-semialdehyde + H+ + NADPH | cytosol | 1.1.1.3 | WP_076449664.1 | -
Dihydrodipicolinate synthase | L-Aspartate 4-semialdehyde + Pyruvate -> 2,3-Dihydrodipicolinate + H+ + 2 H2O | cytosol | - | WP_076451752.1 | -
Dihydrodipicolinate reductase (NADPH) | 2,3-Dihydrodipicolinate + H+ + NADPH -> NADP+ + 2,3,4,5-Tetrahydrodipicolinate | cytosol | 1.3.1.26 | WP_076452522.1 | -
Tetrahydrodipicolinate succinylase | H2O + Succinyl-CoA + 2,3,4,5-Tetrahydrodipicolinate -> CoA + N-Succinyl-2-L-amino-6-oxoheptanedioate | cytosol | 2.3.1.117 | WP_076451126.1 | -
Succinyldiaminopimelate transaminase | 2-Oxoglutarate + N-Succinyl-LL-2,6-diaminoheptanedioate <-> L-Glutamate + N-Succinyl-2-L-amino-6-oxoheptanedioate | cytosol | 2.6.1.17 | - | -
Succinyl-diaminopimelate desuccinylase | H2O + N-Succinyl-LL-2,6-diaminoheptanedioate -> LL-2,6-Diaminoheptanedioate + Succinate | cytosol | 3.5.1.18 | - | -
Diaminopimelate epimerase | LL-2,6-Diaminoheptanedioate <-> Meso-2,6-Diaminoheptanedioate | cytosol | 5.1.1.7 | WP_076450734.1 | -
Diaminopimelate decarboxylase | Meso-2,6-Diaminoheptanedioate + H+ -> CO2 + L-Lysine | cytosol | 4.1.1.20 | WP_076449062.1 | -